Fatty acid biosynthesis in Modestobacter caceresii

Class: Lipid metabolism. Proteins placed by automatic annotation (unreviewed entries).

Member: beta-ketoacyl-[acyl-carrier-protein] synthase III (EC 2.3.1.180). Genes: fabH (IN07_24095, A0A098Y1H7)
  malonyl-[ACP] + acetyl-CoA + H(+) = 3-oxobutanoyl-[ACP] + CO2 + CoA [RHEA:12080]
Other members. Genes: acpP (IN07_24100, A0A098Y049)
